Organism: Phyllobacterium bourgognense. Proteins placed by automatic annotation (unreviewed entries).

Member: aldose 1-epimerase (EC 5.1.3.3). Genes: C7476_12732 (A0A368YDG2), C7476_102234 (A0A368Z714)
  alpha-D-glucose = beta-D-glucose [RHEA:10264]

Pathway: hexose metabolism (carbohydrate metabolism) in Phyllobacterium bourgognense.
